Target: HP1BP3
Organism: Homo sapiens
Evidence: text mining, prediction, high-throughput screens or automatic expansion of pathway diagrams; not curated as such by hand
Identifier: Q5SSJ5
Protein name: Heterochromatin protein 1-binding protein 3

Text-mined or predicted regulation:
- E2F4 (Transcription factor E2F4) regulates transcription of HP1BP3 [PAZAR, DoRothEA confidence D; PMID 21247883]
- ETS1 (Protein C-ets-1) regulates transcription of HP1BP3 [PAZAR, DoRothEA confidence D; PMID 20019798]
- Transcription factors without a cited paper, each regulates transcription of HP1BP3: ARID2, CXXC4, FOXM1, GLYR1, THAP1, ZNF197, ZNF639 [ReMap, DoRothEA confidence D]; EGR1, FOS, FOXA1, FOXP1, MITF, PRDM14, SOX2, STAT1, TFAP2C, ZNF263 [PAZAR, DoRothEA confidence D]; NRF1 [ENCODE-proximal]